# Redox homeostasis > enzymatic reactive oxygen scavenging > glutathione peroxidase

Organism: Acer truncatum
Source: MapMan bin assignment (PLAZA 5.0)

Genes assigned to this bin (9):
Atru.chr3.1558, Atru.chr3.1579, Atru.chr5.1368, Atru.chr5.1428, Atru.chr6.3388, Atru.chr6.3391, Atru.chr7.2554, Atru.chr9.2237, Atru.chr9.2247

Identifier: 10.2.3
Parent bin: Redox homeostasis > enzymatic reactive oxygen scavenging
